MapMan bin: Clade-specific metabolism > Brassicaceae > glucosinolate degradation
Species: Sorghum bicolor
Database: MapMan bin assignment (PLAZA 5.0)
Identifier: 30.1.2
Parent bin: Clade-specific metabolism > Brassicaceae
Child terms with annotated genes: Clade-specific metabolism > Brassicaceae > glucosinolate degradation > nitrilase (4)

Clade-specific metabolism > Brassicaceae > glucosinolate degradation > nitrilase (4):
- LOC110434689 (bifunctional nitrilase/nitrile hydratase NIT4-like)
- LOC8056027 (bifunctional nitrilase/nitrile hydratase NIT4)
- LOC8074792 (bifunctional nitrilase/nitrile hydratase NIT4)
- LOC8074793 (bifunctional nitrilase/nitrile hydratase NIT4)
